Taurine biosynthesis in Nesospiza acunhae

Class: Organosulfur biosynthesis. Proteins placed by automatic annotation (unreviewed entries).

Sub-pathway: hypotaurine from L-cysteine
Step 1 of 2: cysteine dioxygenase (EC 1.13.11.20). Genes: Cdo1 (NESACU_R04930, A0A7K7RPQ8)
  L-cysteine + O2 = 3-sulfino-L-alanine + H(+) [RHEA:20441]
